Organism: Staphylococcus epidermidis ATCC 12228, genome GCF_000007645.1 (Bacilli); 8 of 12 orthologous groups of one pathway present.

- RlmH, 23S rRNA pseudoU1915 N3-methylase RlmH (COG1576; EC 2.1.1.177): SE_RS00125 (WP_002458513.1, 159 aa)
  pseudouridine(1915) in 23S rRNA + S-adenosyl-L-methionine = N(3)-methylpseudouridine(1915) in 23S rRNA + S-adenosyl-L-homocysteine + H(+)
- RlmK, 23S rRNA G2069 N7-methylase RlmK or C1962 C5-methylase RlmI (COG1092; EC 2.1.1.264): SE_RS03655 (WP_002467593.1, 390 aa)
  guanosine(2069) in 23S rRNA + S-adenosyl-L-methionine = N(2)-methylguanosine(2069) in 23S rRNA + S-adenosyl-L-homocysteine + H(+)
- RlmL, 23S rRNA G2445 N2-methylase RlmL (COG0116; EC 2.1.1.173): SE_RS05355 (WP_001831166.1, 378 aa)
  guanosine(2445) in 23S rRNA + S-adenosyl-L-methionine = N(2)-methylguanosine(2445) in 23S rRNA + S-adenosyl-L-homocysteine + H(+)
- RlmN, 23S rRNA A2503 and tRNA A37 adenine C2-methylase RlmN (COG0820; EC 2.1.1.192): SE_RS04215 (WP_001830070.1, 364 aa)
  (1) adenosine(2503) in 23S rRNA + 2 reduced [2Fe-2S]-[ferredoxin] + 2 S-adenosyl-L-methionine = 2-methyladenosine(2503) in 23S rRNA + 5'-deoxyadenosine + L-methionine + 2 oxidized [2Fe-2S]-[ferredoxin] + S-adenosyl-L-homocysteine. (2) adenosine(37) in tRNA + 2 reduced [2Fe-2S]-[ferredoxin] + 2 S-adenosyl-L-methionine = 2-methyladenosine(37) in tRNA + 5'-deoxyadenosine + L-methionine + 2 oxidized [2Fe-2S]-[ferredoxin] + S-adenosyl-L-homocysteine
- RlhA, 23S rRNA C2501 and tRNA U34 5'-hydroxylation protein RlhA/YrrN/YrrO (COG0826): SE_RS06140 (WP_001830748.1, 422 aa), SE_RS06145 (WP_002456168.1, 307 aa)
- RluA, 23S rRNA- or tRNA-specific pseudouridine synthase RluA (COG0564; EC 5.4.99.28;EC 5.4.99.29): SE_RS03255 (WP_001829311.1, 284 aa), SE_RS04115 (WP_001830176.1, 305 aa), SE_RS07300 (WP_001829804.1, 274 aa)
  uridine(32) in tRNA = pseudouridine(32) in tRNA; uridine(746) in 23S rRNA = pseudouridine(746) in 23S rRNA
- MrnC, 23S rRNA maturation mini-RNase III (COG1939; EC 3.1.26.-): SE_RS01325 (WP_002469321.1, 128 aa)
- YhaM, 23S rRNA maturation 3'-5' exoribonuclease YhaM (COG3481): SE_RS07260 (WP_002456351.1, 313 aa)
Not found in this genome: RlmE (COG0293), RlmF (COG3129), RlmJ (COG2961), RlmM (COG2933)

Pathway or system: 23S rRNA modification.
